Protein lipoylation via endogenous pathway in Affinibrenneria salicis

Class: Protein modification. Proteins placed by automatic annotation (unreviewed entries).

Sub-pathway: protein N(6)-(lipoyl)lysine from octanoyl-[acyl-carrier-protein]
Step 1 of 2: lipoyl(octanoyl) transferase (EC 2.3.1.181). Genes: lipB (FJU30_11750, A0A5J5G0Q3)
  octanoyl-[ACP] + L-lysyl-[protein] = N(6)-octanoyl-L-lysyl-[protein] + holo-[ACP] + H(+) [RHEA:17665]
Step 2 of 2: lipoyl synthase (EC 2.8.1.8). Genes: lipA (FJU30_11755, A0A5J5G256)
  [[Fe-S] cluster scaffold protein carrying a second [4Fe-4S](2+) cluster] + N(6)-octanoyl-L-lysyl-[protein] + 2 oxidized [2Fe-2S]-[ferredoxin] + 2 S-adenosyl-L-methionine + 4 H(+) = [[Fe-S] cluster scaffold protein] + N(6)-[(R)-dihydrolipoyl]-L-lysyl-[protein] + 4 Fe(3+) + 2 hydrogen sulfide + 2 5'-deoxyadenosine + 2 L-methionine + 2 reduced [2Fe-2S]-[ferredoxin] [RHEA:16585]
